Type IVB secretion/DNA transfer system in Methyloradius palustris Zm11

Genome GCF_019703875.1 (Betaproteobacteria); 1 of 7 orthologous groups present.

- DotG, Type IVB secretion/DNA transfer system protein DotG/IcmE, contains pentapeptide repeats (COG1357): ZMTM_RS10180 (WP_221763746.1, 371 aa)
Not found in this genome: DotC (COG6034), DotD (COG6035), DotE (COG6036), DotF (COG6037), DotH (COG6038), DotN (COG6039)
